Selenocysteinyl-tRNA(Sec) biosynthesis in Trichoderma guizhouense

Class: Aminoacyl-tRNA biosynthesis. Proteins placed by automatic annotation (unreviewed entries).

Other members. Genes: A0O28_0111260 (A0A1T3CQF2), A0O28_0092250 (A0A1T3CVH2)
